# ADCY8
Organism: Homo sapiens

Predicted complexes listed under this subunit:
- C6orf47, ADCY8 [hu.MAP3]
- C6orf47, TACR3, ADCY8 [hu.MAP3]